Citrobacter_braakii_strain_FDAARGOS_638_strain_Not_applicable_SEED_model (emmamglass/reconstructor): Histidine metabolism
Organism: Citrobacter braakii
16 reactions and 16 genes.
The model file names no subsystems; reactions are grouped by the subsystem or pathway that their identifiers have in BiGG, VMH, KEGG or MetaCyc, so a group may be only a fragment of its pathway.

1. 5-Amino-2-oxopentanoate:2-oxoglutarate aminotransferase (rxn02320_c0), EC 2.6.1.9
   2-Oxoglutarate + L-histidinol-phosphate <-> L-Glutamate + imidazole acetol-phosphate  (cytosol_0)
   Genes: unknown gene and fig|57706.84.peg.4451

2. N-Formimino-L-glutamate formiminohydrolase (rxn01639_c0), EC 3.5.3.8
   L-Glutamate + Formamide -> H2O + N-Formimino-L-glutamate  (cytosol_0)
   Genes: fig|57706.84.peg.2846 or fig|57706.84.peg.1563

3. 5-Formiminotetrahydrofolate:L-glutamate N-formiminotransferase (rxn01641_c0), EC 2.1.2.5
   L-Glutamate + 5-Formiminotetrahydrofolate <-> Tetrahydrofolate + N-Formimino-L-glutamate  (cytosol_0)
   Genes: fig|57706.84.peg.818

4. L-Histidinol-phosphate phosphohydrolase (rxn02160_c0), EC 3.1.3.15
   H2O + L-histidinol-phosphate -> Phosphate + L-Histidinol  (cytosol_0)
   Genes: fig|57706.84.peg.4452

5. L-Histidinol:NAD+ oxidoreductase (rxn02159_c0), EC 1.1.1.23
   NAD + L-Histidinol <-> NADH + H+ + L-Histidinal  (cytosol_0)
   Genes: fig|57706.84.peg.4450 or fig|57706.84.peg.4450

6. L-Histidinal:NAD+ oxidoreductase (rxn00863_c0), EC 1.1.1.23
   H2O + NAD + L-Histidinal -> NADH + 2 H+ + L-Histidine  (cytosol_0)
   Genes: fig|57706.84.peg.4450 or fig|57706.84.peg.4450

7. L histidine ammonia lyase urocanate forming (rxn00867_c0), EC 4.3.1.3
   L-Histidine -> NH3 + Urocanate  (cytosol_0)
   Genes: fig|57706.84.peg.2850

8. 4,5-Dihydro-4-oxo-5-imidazolepropanoate hydro-lyase (rxn02085_c0), EC 4.2.1.49
   H+ + 4-Imidazolone-5-propanoate <-> H2O + Urocanate  (cytosol_0)
   Genes: fig|57706.84.peg.2849

9. L histidine carboxy lyase histamine forming (rxn00866_c0), EC 4.1.1.22, 4.1.1.28
   H+ + L-Histidine <-> CO2 + Histamine  (cytosol_0)
   Genes: fig|57706.84.peg.1516

10. 4-imidazolone-5-propanoate amidohydrolase (rxn01642_c0), EC 3.5.2.7
   H2O + H+ + 4-Imidazolone-5-propanoate -> N-Formimino-L-glutamate  (cytosol_0)
   Genes: fig|57706.84.peg.2845

11. N-Formyl-L-aspartate amidohydrolase (rxn00376_c0), EC 3.5.1.15, 3.5.1.8
   H2O + N-Formyl-L-aspartate <-> L-Aspartate + Formate  (cytosol_0)
   Genes: fig|57706.84.peg.4111 or fig|57706.84.peg.3278

12. Phosphoribosyl-ATP pyrophosphohydrolase (rxn02834_c0), EC 3.6.1.31
   H2O + Phosphoribosyl-ATP -> PPi + 2 H+ + Phosphoribosyl-AMP  (cytosol_0)
   Genes: fig|57706.84.peg.4456 and fig|57706.84.peg.4456

13. 1-(5-phospho-D-ribosyl)-AMP 1,6-hydrolase (rxn02835_c0), EC 3.5.4.19
   H2O + Phosphoribosyl-AMP <-> phosphoribosylformiminoaicar-phosphate  (cytosol_0)
   Genes: fig|57706.84.peg.4456 and fig|57706.84.peg.4456

14. N 5 Phospho D ribosylformimino 5 amino 1 5 phospho D ribosyl 4 imidazolecarboxamide ketol isomerase (rxn03175_c0), EC 5.3.1.16
   H+ + phosphoribosylformiminoaicar-phosphate <-> phosphoribulosylformimino-AICAR-phosphate  (cytosol_0)
   Genes: fig|57706.84.peg.4454

15. Imidazole-glycerol-3-phosphate synthase (rxn03135_c0), EC 2.4.2.-, 4.1.3.-, 4.3.2.10
   L-Glutamine + phosphoribulosylformimino-AICAR-phosphate -> L-Glutamate + 2 H+ + D-erythro-imidazol-glycerol-phosphate + AICAR  (cytosol_0)
   Genes: (fig|57706.84.peg.4455 and unknown gene) or fig|57706.84.peg.871

16. D-erythro-1-(Imidazol-4-yl)glycerol 3-phosphate hydro-lyase (rxn02473_c0), EC 4.2.1.19
   D-erythro-imidazol-glycerol-phosphate -> H2O + imidazole acetol-phosphate  (cytosol_0)
   Genes: fig|57706.84.peg.4452